# Butanoate metabolism - Mixta intestinalis
KEGG pathway mint00650
Organism: Mixta intestinalis (Prokaryotes > Bacteria > Enterobacteria > Mixta)
Genes are placed on KEGG's reference pathway by orthology. The organism may not use every step.
Class: Metabolism > Carbohydrate metabolism

GABA (gamma-Aminobutyrate) shunt (module M00027, partly present):
(1) L-Glutamate => 4-Aminobutanoate. Reaction R00261. No gene is listed for this step.
(2) 4-Aminobutanoate <=> Succinate semialdehyde. 4-Aminobutanoate + 2-Oxoglutarate <=> Succinate semialdehyde + L-Glutamate (R01648, EC 2.6.1.19). Catalysed by 4-aminobutyrate aminotransferase: puuE (C7M51_01280).
(3) Succinate semialdehyde => Succinate. Succinate semialdehyde + NAD+ + H2O <=> Succinate + NADH + H+ (R00713, EC 1.2.1.16, 1.2.1.24). Catalysed by succinate-semialdehyde dehydrogenase / glutarate-semialdehyde dehydrogenase: gabD (C7M51_03987), davD (C7M51_01279), gabD1 (C7M51_00811); succinate-semialdehyde dehydrogenase: sad (C7M51_00332). Alternatively: Succinate semialdehyde + NADP+ + H2O <=> Succinate + NADPH + H+ (R00714, EC 1.2.1.16, 1.2.1.79). Catalysed by succinate-semialdehyde dehydrogenase / glutarate-semialdehyde dehydrogenase: gabD, davD, gabD1; succinate-semialdehyde dehydrogenase: sad.

Further reactions:
Succinate <=> Fumarate. Quinone + Succinate <=> Hydroquinone + Fumarate (R02164, EC 1.3.5.1). Catalysed by succinate dehydrogenase flavoprotein subunit: sdhA (C7M51_00567); succinate dehydrogenase iron-sulfur subunit: sdhB (C7M51_00568); succinate dehydrogenase cytochrome b subunit: sdhC (C7M51_00565); succinate dehydrogenase membrane anchor subunit: sdhD (C7M51_00566); succinate dehydrogenase flavoprotein subunit: frdA (C7M51_02906); succinate dehydrogenase iron-sulfur subunit: frdB (C7M51_02907); succinate dehydrogenase subunit C: frdC (C7M51_02908); succinate dehydrogenase subunit D: frdD (C7M51_02909).
Pyruvate => Acetyl-CoA. Acetyl-CoA + Formate <=> CoA + Pyruvate (R00212, EC 2.3.1.54). Catalysed by formate C-acetyltransferase: pflB (C7M51_00742).
Pyruvate => (S)-2-Acetolactate. (S)-2-Acetolactate + CO2 <=> 2 Pyruvate (R00226, EC 2.2.1.6). Catalysed by acetolactate synthase I/II/III large subunit: ilvG (C7M51_03231), ilvI (C7M51_00014), budB (C7M51_03460), ilvB (C7M51_02640); acetolactate synthase I/III small subunit: ilvH (C7M51_00015); acetolactate synthase II small subunit: ilvM (C7M51_03230).
(S)-2-Acetolactate => (R)-Acetoin. (S)-2-Acetolactate <=> (R)-Acetoin + CO2 (R02948, EC 4.1.1.5). Catalysed by acetolactate decarboxylase: alsD (C7M51_03461).
(R)-Acetoin <=> (R,R)-Butane-2,3-diol. (R,R)-Butane-2,3-diol + NAD+ <=> (R)-Acetoin + NADH + H+ (R02946, EC 1.1.1.4). Catalysed by meso-butanediol dehydrogenase / (S,S)-butanediol dehydrogenase / diacetyl reductase: budC_2 (C7M51_03459), fabG2 (C7M51_01919).
Diacetyl => (R)-Acetoin. (R)-Acetoin + NAD+ <=> Diacetyl + NADH + H+ (R02855, EC 1.1.1.303). Catalysed by meso-butanediol dehydrogenase / (S,S)-butanediol dehydrogenase / diacetyl reductase: budC_2, fabG2.
Diacetyl => (S)-Acetoin. Diacetyl + NADH + H+ <=> (S)-Acetoin + NAD+ (R09078, EC 1.1.1.304). Catalysed by meso-butanediol dehydrogenase / (S,S)-butanediol dehydrogenase / diacetyl reductase: budC_2, fabG2; meso-butanediol dehydrogenase / (S,S)-butanediol dehydrogenase / diacetyl reductase: C7M51_02488.
(S)-Acetoin <=> (S,S)-Butane-2,3-diol. (S,S)-Butane-2,3-diol + NAD+ <=> (S)-Acetoin + NADH + H+ (R03707, EC 1.1.1.76). Catalysed by meso-butanediol dehydrogenase / (S,S)-butanediol dehydrogenase / diacetyl reductase: budC_2, fabG2; meso-butanediol dehydrogenase / (S,S)-butanediol dehydrogenase / diacetyl reductase: C7M51_02488.
Pyruvate => Acetyl-CoA. 2 Reduced ferredoxin + Acetyl-CoA + CO2 + 2 H+ <=> 2 Oxidized ferredoxin + Pyruvate + CoA (R01196, EC 1.2.7.1). Catalysed by pyruvate-ferredoxin/flavodoxin oxidoreductase: nifJ (C7M51_00274).
Butanal => Butanoyl-CoA. Butanal + CoA + NAD+ <=> Butanoyl-CoA + NADH + H+ (R01172, EC 1.2.1.10). Catalysed by acetaldehyde dehydrogenase / alcohol dehydrogenase: adhE_3 (C7M51_01461).
Crotonoyl-CoA <=> (S)-3-Hydroxybutanoyl-CoA. (S)-3-Hydroxybutanoyl-CoA <=> Crotonoyl-CoA + H2O (R03026, EC 4.2.1.17). Catalysed by 3-hydroxyacyl-CoA dehydrogenase / enoyl-CoA hydratase / 3-hydroxybutyryl-CoA epimerase: fadJ (C7M51_02147); 3-hydroxyacyl-CoA dehydrogenase / enoyl-CoA hydratase / 3-hydroxybutyryl-CoA epimerase / enoyl-CoA isomerase: fadB (C7M51_03157).
(S)-3-Hydroxybutanoyl-CoA <=> Acetoacetyl-CoA. (S)-3-Hydroxybutanoyl-CoA + NAD+ <=> Acetoacetyl-CoA + NADH + H+ (R01975, EC 1.1.1.35). Catalysed by 3-hydroxyacyl-CoA dehydrogenase / enoyl-CoA hydratase / 3-hydroxybutyryl-CoA epimerase: fadJ; 3-hydroxyacyl-CoA dehydrogenase / enoyl-CoA hydratase / 3-hydroxybutyryl-CoA epimerase / enoyl-CoA isomerase: fadB.
(S)-3-Hydroxybutanoyl-CoA <=> (R)-3-Hydroxybutanoyl-CoA (R03276, EC 5.1.2.3). Catalysed by 3-hydroxyacyl-CoA dehydrogenase / enoyl-CoA hydratase / 3-hydroxybutyryl-CoA epimerase: fadJ; 3-hydroxyacyl-CoA dehydrogenase / enoyl-CoA hydratase / 3-hydroxybutyryl-CoA epimerase / enoyl-CoA isomerase: fadB.
Glutaconyl-1-CoA => Crotonoyl-CoA. Glutaconyl-1-CoA <=> Crotonoyl-CoA + CO2 (R03028, EC 1.3.8.6, 7.2.4.5). Catalysed by carboxybiotin decarboxylase: oadB (C7M51_04001).
meso-2,3-Butanediol <=> (R)-Acetoin. meso-2,3-Butanediol + NAD+ <=> (R)-Acetoin + NADH + H+ (R10505, EC 1.1.1.-). Catalysed by meso-butanediol dehydrogenase / (S,S)-butanediol dehydrogenase / diacetyl reductase: budC_2, fabG2; meso-butanediol dehydrogenase / (S,S)-butanediol dehydrogenase / diacetyl reductase: C7M51_02488.
